Organism: Carica papaya
Source: PapayaCyc enzyme list, placed on PMN pathways by enzyme name (computationally predicted pathway/genome database)

Steps:
1. 3 H+ + (E)-4-coumaroyl-CoA + 3 malonyl-CoA => naringenin chalcone + 3 CO2 + 4 coenzyme A (EC 2.3.1.74)
   enzyme: naringenin-chalcone synthase, encoded by EVM.TU.SUPERCONTIG_59.102, EVM.TU.SUPERCONTIG_70.51
2. naringenin chalcone => (2S)-naringenin (EC 5.5.1.6)
   enzyme: Chalcone isomerase, encoded by EVM.TU.SUPERCONTIG_52.42, EVM.TU.SUPERCONTIG_126.10, EVM.TU.SUPERCONTIG_77.72, EVM.TU.SUPERCONTIG_1855.1, EVM.TU.SUPERCONTIG_19.60
3. (2S)-naringenin + dioxygen + NADPH => (2S)-eriodictyol + NADP+ + H2O (EC 1.14.14.82)
   enzyme: flavonoid 3'-monooxygenase, encoded by EVM.TU.SUPERCONTIG_94.31, EVM.TU.SUPERCONTIG_94.79, EVM.TU.SUPERCONTIG_144.9
4. (2S)-eriodictyol + dioxygen + 2-oxoglutarate => (+)-taxifolin + CO2 + succinate (EC 1.14.11.9)
   no enzyme is linked to this step in the database
5. (+)-taxifolin + 2-oxoglutarate + dioxygen => quercetin + succinate + CO2 + H2O (EC 1.14.20.6)
   enzyme: Flavonol synthase, encoded by EVM.TU.SUPERCONTIG_234.2, EVM.TU.SUPERCONTIG_277.8, EVM.TU.SUPERCONTIG_37.77
6. H+ + (2S)-eriodictyol + NADPH + dioxygen => (2S)-dihydrotricetin + NADP+ + H2O (EC 1.14.13.88)
   no enzyme is linked to this step in the database
   follows step 3
7. (2S)-eriodictyol + 2-oxoglutarate + dioxygen => luteolin + succinate + CO2 + H2O (EC 1.14.11.22)
   no enzyme is linked to this step in the database
   follows step 3
8. (2S)-naringenin + 2-oxoglutarate + dioxygen => (+)-dihydrokaempferol + succinate + CO2 (EC 1.14.11.9)
   no enzyme is linked to this step in the database
   follows step 2
9. (+)-dihydrokaempferol + 2-oxoglutarate + dioxygen => kaempferol + succinate + CO2 + H2O + H+ (EC 1.14.11.23)
   enzyme: Flavonol synthase, encoded by EVM.TU.SUPERCONTIG_234.2, EVM.TU.SUPERCONTIG_277.8, EVM.TU.SUPERCONTIG_37.77
10. (2S)-naringenin + 2-oxoglutarate + dioxygen => apigenin + succinate + CO2 + H2O + H+ (EC 1.14.11.22)
   no enzyme is linked to this step in the database
   follows step 2

Genes (13): EVM.TU.SUPERCONTIG_59.102, EVM.TU.SUPERCONTIG_70.51, EVM.TU.SUPERCONTIG_52.42, EVM.TU.SUPERCONTIG_126.10, EVM.TU.SUPERCONTIG_77.72, EVM.TU.SUPERCONTIG_1855.1, EVM.TU.SUPERCONTIG_19.60, EVM.TU.SUPERCONTIG_94.31, EVM.TU.SUPERCONTIG_94.79, EVM.TU.SUPERCONTIG_144.9, EVM.TU.SUPERCONTIG_234.2, EVM.TU.SUPERCONTIG_277.8, EVM.TU.SUPERCONTIG_37.77

Pathway name: flavonoid biosynthesis (in equisetum)

Identifier: PWY-6787
Pathway class: Flavonoid Biosynthesis
Evidence in the reference record: computational

Summary (from the reference record of this pathway):
Flavonoids are secondary metabolites formed from phenylpropanoid and fatty acid derivatives and have important functions, acting as UV-B protectors [PMID 11724379], attractors of pollinators and seed dispersers, insect feeding attractors, anti-feedants, signal molecules in legume-rhizobium bacteria interactions [PMID 3738520], and fungicides. Flavonoids have also received a lot of attention due to their effect of human health. In some plant species, flavonoids are required for fertility, but this is not the case in Arabidopsis [PMID 8672888]. Biosynthesis is thought to occur in the cytoplasm through enzymes that are associated with the endoplasmatic reticulum membranes [PMID 3321063] where the enzymes form a large, macromolecular complex [PMID 10536025]. The structure of the major flavonoids in Arabidopsis have recently been described [PMID 10514319]. Under greenhouse conditions, only kaempferol glycosides accumulate in Arabidopsis. With higher UV exposure, quercetin metabolites can be detected as well [PMID 10514319]. Most flavonoids accumulate in the vacuole, the cuticular wax and in the cell wall [PMID 10975502]. Flavonoids are secondary metabolites formed from phenylpropanoid and fatty acid derivatives and have important functions, acting as UV-B protectors [PMID 11724379], attractors of pollinators and seed dispersers, insect feeding attractors, anti-feedants, signal molecules in legume-rhizobium bacteria interactions [PMID 3738520], and fungicides. Flavonoids have also received a lot of attention due to their effect of human health. In some plant species, flavonoids are required for fertility, but this is not the case in Arabidopsis [PMID 8672888]. Biosynthesis is thought to occur in the cytoplasm through enzymes that are associated with the endoplasmic reticulum membranes [PMID 3321063] where the enzymes form a large, macromolecular complex [PMID 10536025]. The structure of the major flavonoids in Arabidopsis have recently been described [PMID 10514319]. Under greenhouse conditions, only kaempferol glycosides accumulate in Arabidopsis. With higher UV exposure, quercetin metabolites can be detected as well [PMID 10514319]. Most flavonoids accumulate in the vacuole, the cuticular wax and in the cell wall [PMID 10975502]. Flavonoids constitute a relatively diverse family of aromatic molecules that are derived from Phenylalanine and malonyl-coenzyme A (CoA; via the fatty acidic pathway). [PMID 11402179] There are six major subgroups found in most higher plants: the chalcones, flavones, flavonols, flavandiols, anthocyanins, and condensed tannins (proanthocyanidins); a seventh group, the aurones, are not ubiquitos. Isoflavonoids are found mostly in legumes but also in a small number of non-legume plants and another specialized form of flavonoids, the phlobaphenes (monomers: 3-deoxyanthocyanins), have been detected in only a few species so far. Stilbenes, closely related to flavonoids, are synthesized by yet another group of unrelated species. About this pathway Equisetum arvense L (horsetail) grows in moist areas of temperate regions. The shoot has high levels of silicate and has been traditionally used as a cleansing agent. It is also used for a wide range of medicinal uses as it has a number of secondary metabolites that are bioactive agents[PMID 21301385]. The infertile shoots posses high levels of flavonoids, caffeic esters and complex glucosides. The fertile portion or the sporophyte lacks flavonoids. The equisetum flavonoids were shown to have antioxidant, germination-inhibitory and hepatoprotective effects [PMID 20170379], [PMID 20011829]. The protoflavones; protoapigenin and protogenkwaninare are promising anticarcinogenic agents. This pathway shows the flavonoid biosynthesis in infertile shoots of horsetail. 2-oxoglutarate-dependent dioxygenases convert flavonones, like NAR or eriodictyol, to flavones, dihydroflavonols and flavonols. The expression of flavone synthase I was demonstrated for the first time to occur in a plant taxon outside of Apiaceae [PMID 21353683].
